GMP biosynthesis in Claviceps purpurea 20.1

Class: Purine metabolism. Proteins placed by automatic annotation (unreviewed entries).

Sub-pathway: GMP from XMP (L-Gln route)
Step 1 of 1: GMP synthase (glutamine-hydrolyzing) (EC 6.3.5.2). Genes: CPUR_07406 (M1W4F2)
  XMP + L-glutamine + ATP + H2O = GMP + L-glutamate + AMP + diphosphate + 2 H(+) [RHEA:11680]
